Organism: Magnolia biondii
Source: MapMan bin assignment (PLAZA 5.0)

Nucleocytoplasmic transport (65):
MBI02_g22109_MAGBIO, MBI01_g42810_MAGBIO, MBI06_g35286_MAGBIO, MBI18_g03861_MAGBIO, MBI04_g40091_MAGBIO, MBI15_g36945_MAGBIO, MBI06_g43804_MAGBIO, MBI16_g19897_MAGBIO, MBI15_g26068_MAGBIO, MBI04_g11451_MAGBIO, MBI18_g19663_MAGBIO, MBI04_g43353_MAGBIO, MBI19_g08241_MAGBIO, MBI13_g36815_MAGBIO, MBI19_g25231_MAGBIO, MBI18_g11290_MAGBIO, MBI07_g00622_MAGBIO, MBI03_g05509_MAGBIO, MBI01_g34138_MAGBIO, MBI19_g25019_MAGBIO, MBI06_g21907_MAGBIO, MBI15_g45230_MAGBIO, MBI06_g06486_MAGBIO, MBI04_g18158_MAGBIO, MBI01_g25633_MAGBIO,
MBI11_g07451_MAGBIO, MBI19_g01203_MAGBIO, MBI01_g42339_MAGBIO, MBI13_g36804_MAGBIO, MBI15_g34975_MAGBIO, MBI04_g29850_MAGBIO, MBI18_g28901_MAGBIO, MBI18_g33844_MAGBIO, MBI02_g17882_MAGBIO, MBI01_g40022_MAGBIO, MBI06_g10159_MAGBIO, MBI11_g04281_MAGBIO, MBI02_g17883_MAGBIO, MBI18_g27378_MAGBIO, MBI07_g11062_MAGBIO, MBI01_g42890_MAGBIO, MBI07_g12795_MAGBIO, MBI01_g16632_MAGBIO, MBI03_g21446_MAGBIO, MBI11_g01313_MAGBIO, MBI03_g11138_MAGBIO, MBI01_g09375_MAGBIO, MBI18_g28921_MAGBIO, MBI03_g05508_MAGBIO, MBI06_g39886_MAGBIO,
MBI07_g28245_MAGBIO, MBI05_g14240_MAGBIO, MBI01_g18389_MAGBIO, MBI18_g14422_MAGBIO, MBI11_g41399_MAGBIO, MBI15_g18373_MAGBIO, MBI05_g36784_MAGBIO, MBI18_g04584_MAGBIO, MBI04_g09714_MAGBIO, MBI13_g12059_MAGBIO, MBI16_g26390_MAGBIO, MBI03_g05507_MAGBIO, MBI13_g01700_MAGBIO, MBI05_g01294_MAGBIO, MBI05_g07505_MAGBIO

MapMan bin: Protein translocation > nucleus
Identifier: 23.5
Parent bin: Protein translocation
Child terms with annotated genes: Protein translocation > nucleus > nucleocytoplasmic transport (65)
